One subsystem of 2800387.3 (emmamglass/ProbioticsAndWomensHealth), a genome-scale metabolic model of Prevotella illustrans: 6 reactions and 4 genes.
The model file names no subsystems; reactions are grouped by the subsystem or pathway that their identifiers have in BiGG, VMH, KEGG or MetaCyc, so a group may be only a fragment of its pathway.
Identifiers like psyg:AK825_07395 are KEGG genes, often of other species, which seem to stand in for this genome's matching genes.

reaction | equation | compartment | EC | gene rule | PMID
Toluene,NADPH:oxogen oxidoreductase (2-hydroxylating) | O2 + Toluol + NADPH + H+ -> o-Cresol + H2O + NADP | cytosol | 1.14.13.7 | psyg:AK825_07395 | -
o-Cresol,NADPH:oxogen oxidoreductase (2-hydroxylating) | NADPH + O2 + H+ + o-Cresol -> 3-Methylcatechol + H2O + NADP | cytosol | 1.14.13.7 | psyg:AK825_07395 | -
4-Methylmuconolactone lyase (decyclizing) | 4-Methylmuconolactone -> H+ + 3-Methyl-cis,cis-muconate | cytosol | 5.5.1.1, 5.5.1.7 | rha:RHA1_ro02372 | -
muconate cycloisomerase | 3-Methyl-cis,cis-muconate + H+ <-> 3-Methylmuconolactone | cytosol | 5.5.1.1 | rha:RHA1_ro02372 | -
Dienelactone Hydrolase | 2-Chloro-5-methyl-cis-dienelactone + H2O <-> 2-Chloro-5-methylmaleylacetate + H+ | cytosol | 3.1.1.45 | thc:TCCBUS3UF1_17280 or llu:AKJ09_01258 | -
Dienelactone Hydrolase | 3-Chloro-2-methylmaleylacetate + H+ -> 3-Chloro-2-methyldienelactone + H2O | cytosol | 3.1.1.45 | thc:TCCBUS3UF1_17280 or llu:AKJ09_01258 | -

Genes: psyg:AK825_07395, rha:RHA1_ro02372, thc:TCCBUS3UF1_17280, llu:AKJ09_01258

Subsystem: Toluene degradation